Organism: Synechococcus sp. PCC 11901
Source: CyanoCyc_PCC11901 (gene list; steps from MetaCyc) (computationally predicted pathway/genome database)

Steps:
1. phosphoenolpyruvate + D-erythrose 4-phosphate + H2O => 3-deoxy-D-arabino-heptulosonate 7-phosphate + phosphate (EC 2.5.1.54)
2. 3-deoxy-D-arabino-heptulosonate 7-phosphate => 3-dehydroquinate + phosphate (EC 4.2.3.4)

Genes (2): FEK30_RS09830, FEK30_RS13565

Pathway name: 3-dehydroquinate biosynthesis I

Identifier: PWY-6164
Pathway class: 3-Dehydroquinate Biosynthesis
Part of: chorismate biosynthesis I
Linked pathways: D-erythrose 4-phosphate -> pentose phosphate pathway (non-oxidative branch) I; 3-dehydroquinate -> chorismate biosynthesis from 3-dehydroquinate; phosphoenolpyruvate -> Glycolysis
Expected taxonomic range: Chlorophyta; Rhodophyta; Nephridiophagidae; Basidiomycota; Bacillariophyta; Oomycetes; Ascomycota; Apicomplexa; Viridiplantae; Bacteria
